DNA damage response > DNA repair polymerase activities > DNA polymerase lambda (POLL)
Fragaria vesca, MapMan bin assignment (PLAZA 5.0)

Identifier: 14.2.4
Parent bin: DNA damage response > DNA repair polymerase activities

Genes assigned to this bin (4):
- FvH4_4g35010
- FvH4_4g35030
- FvH4_5g07370
- FvH4_6g23350
